Ubiquinone biosynthesis in Glycocaulis alkaliphilus

Class: Cofactor biosynthesis. Proteins placed by automatic annotation (unreviewed entries).

Member: 4-hydroxybenzoate polyprenyltransferase (EC 2.5.1.39). Genes: ubiA (X907_0962, A0A3T0E843)
  all-trans-octaprenyl diphosphate + 4-hydroxybenzoate = 4-hydroxy-3-(all-trans-octaprenyl)benzoate + diphosphate [RHEA:27782]
Member: 2-methoxy-6-polyprenyl-1,4-benzoquinol methylase (EC 2.1.1.201); demethylmenaquinone methyltransferase (EC 2.1.1.163). Genes: ubiE (X907_0608, A0A3T0E7A7)
  a 2-methoxy-6-(all-trans-polyprenyl)benzene-1,4-diol + S-adenosyl-L-methionine = a 5-methoxy-2-methyl-3-(all-trans-polyprenyl)benzene-1,4-diol + S-adenosyl-L-homocysteine + H(+) [RHEA:28286]
  a 2-demethylmenaquinol + S-adenosyl-L-methionine = a menaquinol + S-adenosyl-L-homocysteine + H(+) [RHEA:42640]
Member: 3-demethylubiquinol 3-O-methyltransferase (EC 2.1.1.64); 2-polyprenyl-6-hydroxyphenol methylase (EC 2.1.1.222). Genes: ubiG (X907_2425, A0A3T0ECB4)
  a 3-demethylubiquinol + S-adenosyl-L-methionine = a ubiquinol + S-adenosyl-L-homocysteine + H(+) [RHEA:44380]
  a 3-(all-trans-polyprenyl)benzene-1,2-diol + S-adenosyl-L-methionine = a 2-methoxy-6-(all-trans-polyprenyl)phenol + S-adenosyl-L-homocysteine + H(+) [RHEA:31411]
Member: 3-demethoxyubiquinol 3-hydroxylase (EC 1.14.99.60). Genes: coq7 (X907_0925, A0A3T0E8F2)
  a 5-methoxy-2-methyl-3-(all-trans-polyprenyl)benzene-1,4-diol + AH2 + O2 = a 3-demethylubiquinol + A + H2O [RHEA:50908]
Other members. Genes: X907_0607 (A0A3T0E6Z8), X907_2815 (A0A3T0EDG6)
